One subsystem of AGORA2 Prevotella buccalis DNF00985, a genome-scale metabolic model of Prevotella buccalis DNF00985, version 2.01: 16 reactions and 13 genes.
Reactions are grouped by the subsystem they have in other AGORA2 strains.

1. aconitase (half-reaction A, Citrate hydro-lyase), EC 4.2.1.3
   Citrate ⇌ cis-Aconitate + H2O  (cytoplasm)
   MetaNetX MNXR443

2. aconitase (half-reaction B, Isocitrate hydro-lyase), EC 4.2.1.3
   cis-Aconitate + H2O ⇌ Isocitrate  (cytoplasm)
   MetaNetX MNXR30609

3. isocitrate dehydrogenase NAD, EC 1.1.1.41
   Isocitrate + NAD+ ⇌ 2-Oxoglutarate + CO2 + NADH  (cytoplasm)
   MetaNetX MNXR31728

4. isocitrate dehydrogenase (NADP), EC 1.1.1.42
   Isocitrate + NADP+ ⇌ 2-Oxoglutarate + CO2 + NADPH  (cytoplasm)

5. 2-oxoglutarate synthase (rev), EC 1.2.7.3
   CO2 + Reduced ferredoxin + Succinyl-CoA ⇌ 2-Oxoglutarate + CoA + Oxidized ferredoxin + H+  (cytoplasm)
   Genes: HMPREF2140_RS09000 or HMPREF2140_RS03810 or HMPREF2140_RS09010 or HMPREF2140_RS09005 or HMPREF2140_RS03805 or HMPREF2140_RS08995
   MetaNetX MNXR84838

6. Oxaloacetate synthase, reversible, EC 2.3.3.1, 2.3.3.3, 4.1.3.7
   Citrate + CoA + H+ ⇌ Acetyl-CoA + H2O + Oxaloacetate  (cytoplasm)
   MetaNetX MNXR1298

7. Malate Dehydrogenase, EC 1.1.1.299, 1.1.1.37
   L-malate + NAD+ ⇌ H+ + NADH + Oxaloacetate  (cytoplasm)
   Genes: HMPREF2140_RS10780
   Rhea 21435; KEGG R00342; MetaNetX MNXR101439

8. phosphoenolpyruvate carboxykinase, EC 4.1.1.49
   ATP + Oxaloacetate ⇌ ADP + CO2 + Phosphoenolpyruvate  (cytoplasm)
   Genes: HMPREF2140_RS09845
   MetaNetX MNXR4383

9. succinate dehyrdogenase, EC 1.3.99.1
   FADH2 + Ubiquinone-8 ⇌ FAD + Ubiquinol-8  (cytoplasm)
   Genes: HMPREF2140_RS03280 and HMPREF2140_RS03270
   MetaNetX MNXR84240

10. fumarate reductase, EC 1.3.99.1
   Fumarate + Menaquinol 8 → Menaquinone 8 + Succinate  (cytoplasm)
   Genes: HMPREF2140_RS03270 or (HMPREF2140_RS03270 and HMPREF2140_RS03280)
   MetaNetX MNXR26704

11. succinate dehydrogenase, EC 1.3.5.2
   FAD + Succinate ⇌ FADH2 + Fumarate  (cytoplasm)
   Genes: HMPREF2140_RS03270 and unknown gene and HMPREF2140_RS03280
   MetaNetX MNXR82874

12. fumarate reductase, EC 1.3.99.1
   2-Demethylmenaquinol 8 + Fumarate → 2-Demethylmenaquinone 8 + Succinate  (cytoplasm)
   Genes: HMPREF2140_RS03270 or (HMPREF2140_RS03270 and HMPREF2140_RS03280)
   MetaNetX MNXR69006

13. succinate dehydrogenase (irreversible), EC 1.3.5.2
   Ubiquinone-8 + Succinate → Fumarate + Ubiquinol-8  (cytoplasm)
   Genes: HMPREF2140_RS03270 or (HMPREF2140_RS03280 and HMPREF2140_RS03270)
   MetaNetX MNXR69008

14. fumarate reductase, EC 1.3.99.1
   Fumarate + Ubiquinol-8 → Ubiquinone-8 + Succinate  (cytoplasm)

15. succinyl-CoA synthetase (ADP-forming), EC 6.2.1.5
   ATP + CoA + Succinate ⇌ ADP + phosphate + Succinyl-CoA  (cytoplasm)
   Genes: HMPREF2140_RS09325 and HMPREF2140_RS09330
   MetaNetX MNXR4958

16. Fumarase, EC 4.2.1.2
   Fumarate + H2O ⇌ L-malate  (cytoplasm)
   Genes: HMPREF2140_RS07240
   Rhea 12463; KEGG R01082; MetaNetX MNXR99705

Subsystem: Citric acid cycle